Phosphatidylcholine biosynthesis in Panthera tigris altaica

Class: Phospholipid metabolism. Proteins placed by automatic annotation (unreviewed entries).

Sub-pathway: phosphatidylcholine from phosphocholine
Step 1 of 2: choline-phosphate cytidylyltransferase (EC 2.7.7.15). Genes: ENSPTIG00000009221.1 (A0A8C9JID1), ENSPTIG00000012859.1 (A0A8C9JVK3)
  phosphocholine + CTP + H(+) = CDP-choline + diphosphate [RHEA:18997]

Not placed at a step:
Member: phosphatidylethanolamine N-methyltransferase (EC 2.1.1.17); phosphatidyl-N-methylethanolamine N-methyltransferase (EC 2.1.1.71). Genes: PEMT (A0A8C9KEC8)
  a 1,2-diacyl-sn-glycero-3-phosphoethanolamine + S-adenosyl-L-methionine = a 1,2-diacyl-sn-glycero-3-phospho-N-methylethanolamine + S-adenosyl-L-homocysteine + H(+) [RHEA:11164]
  a 1,2-diacyl-sn-glycero-3-phospho-N-methylethanolamine + S-adenosyl-L-methionine = a 1,2-diacyl-sn-glycero-3-phospho-N,N-dimethylethanolamine + S-adenosyl-L-homocysteine + H(+) [RHEA:32735]
  a 1,2-diacyl-sn-glycero-3-phospho-N,N-dimethylethanolamine + S-adenosyl-L-methionine = a 1,2-diacyl-sn-glycero-3-phosphocholine + S-adenosyl-L-homocysteine + H(+) [RHEA:32739]
Member: phosphatidylethanolamine N-methyltransferase (EC 2.1.1.17); phosphatidyl-N-methylethanolamine N-methyltransferase (EC 2.1.1.71). Genes: PEMT (A0A8C9KJ06)
  a 1,2-diacyl-sn-glycero-3-phosphoethanolamine + S-adenosyl-L-methionine = a 1,2-diacyl-sn-glycero-3-phospho-N-methylethanolamine + S-adenosyl-L-homocysteine + H(+) [RHEA:11164]
  a 1,2-diacyl-sn-glycero-3-phospho-N-methylethanolamine + S-adenosyl-L-methionine = a 1,2-diacyl-sn-glycero-3-phospho-N,N-dimethylethanolamine + S-adenosyl-L-homocysteine + H(+) [RHEA:32735]
  a 1,2-diacyl-sn-glycero-3-phospho-N,N-dimethylethanolamine + S-adenosyl-L-methionine = a 1,2-diacyl-sn-glycero-3-phosphocholine + S-adenosyl-L-homocysteine + H(+) [RHEA:32739]
  1,2-di-(9Z,12Z,15Z-octadecatrienoyl)-sn-glycero-3-phosphoethanolamine + S-adenosyl-L-methionine = 1,2-di-(9Z,12Z,15Z-octadecatrienoyl)-sn-glycero-3-phospho-N-methylethanolamine + S-adenosyl-L-homocysteine + H(+) [RHEA:70751]
  1,2-di-(9Z,12Z,15Z-octadecatrienoyl)-sn-glycero-3-phospho-N,N-dimethylethanolamine + S-adenosyl-L-methionine = 1,2-di-(9Z,12Z,15Z-octadecatrienoyl)-sn-glycero-3-phosphocholine + S-adenosyl-L-homocysteine + H(+) [RHEA:70759]
  1,2-di-(9Z,12Z,15Z-octadecatrienoyl)-sn-glycero-3-phospho-N-methylethanolamine + S-adenosyl-L-methionine = 1,2-di-(9Z,12Z,15Z-octadecatrienoyl)-sn-glycero-3-phospho-N,N-dimethylethanolamine + S-adenosyl-L-homocysteine + H(+) [RHEA:70755]
  1,2-di-(9Z-octadecenoyl)-sn-glycero-3-phospho-N,N-dimethylethanolamine + S-adenosyl-L-methionine = 1,2-di-(9Z-octadecenoyl)-sn-glycero-3-phosphocholine + S-adenosyl-L-homocysteine + H(+) [RHEA:70623]
  1-hexadecanoyl-2-(4Z,7Z,10Z,13Z,16Z,19Z-docosahexaenoyl)-sn-glycero-3-phospho-N,N-dimethylethanolamine + S-adenosyl-L-methionine = 1-hexadecanoyl-2-(4Z,7Z,10Z,13Z,16Z,19Z-docosahexaenoyl)-sn-glycero-3-phosphocholine + S-adenosyl-L-homocysteine + H(+) [RHEA:70771]
  1,2-di-(9Z,12Z-octadecadienoyl)-sn-glycero-3-phospho-N,N-dimethylethanolamine + S-adenosyl-L-methionine = 1,2-di-(9Z,12Z-octadecadienoyl)-sn-glycero-3-phosphocholine + S-adenosyl-L-homocysteine + H(+) [RHEA:70747]
  1,2-di-(9Z,12Z-octadecadienoyl)-sn-glycero-3-phospho-N-methylethanolamine + S-adenosyl-L-methionine = 1,2-di-(9Z,12Z-octadecadienoyl)-sn-glycero-3-phospho-N,N-dimethylethanolamine + S-adenosyl-L-homocysteine + H(+) [RHEA:70743]
  1,2-di-(9Z-octadecenoyl)-sn-glycero-3-phosphoethanolamine + S-adenosyl-L-methionine = 1,2-di-(9Z-octadecenoyl)-sn-glycero-3-phospho-N-methylethanolamine + S-adenosyl-L-homocysteine + H(+) [RHEA:70619]
  1,2-di-(9Z-octadecenoyl)-sn-glycero-3-phospho-N-methylethanolamine + S-adenosyl-L-methionine = 1,2-di-(9Z-octadecenoyl)-sn-glycero-3-phospho-N,N-dimethylethanolamine + S-adenosyl-L-homocysteine + H(+) [RHEA:46112]
  1-hexadecanoyl-2-(4Z,7Z,10Z,13Z,16Z,19Z-docosahexaenoyl)-sn-glycero-3-phospho-N-methylethanolamine + S-adenosyl-L-methionine = 1-hexadecanoyl-2-(4Z,7Z,10Z,13Z,16Z,19Z-docosahexaenoyl)-sn-glycero-3-phospho-N,N-dimethylethanolamine + S-adenosyl-L-homocysteine + H(+) [RHEA:70767]
  1-hexadecanoyl-2-(4Z,7Z,10Z,13Z,16Z,19Z-docosahexaenoyl)-sn-glycero-3-phosphoethanolamine + S-adenosyl-L-methionine = 1-hexadecanoyl-2-(4Z,7Z,10Z,13Z,16Z,19Z-docosahexaenoyl)-sn-glycero-3-phospho-N-methylethanolamine + S-adenosyl-L-homocysteine + H(+) [RHEA:70763]
  1,2-di-(9Z,12Z-octadecadienoyl)-sn-glycero-3-phosphoethanolamine + S-adenosyl-L-methionine = 1,2-di-(9Z,12Z-octadecadienoyl)-sn-glycero-3-phospho-N-methylethanolamine + S-adenosyl-L-homocysteine + H(+) [RHEA:70739]
